L-histidine biosynthesis in Litorilituus sediminis

Class: Amino-acid biosynthesis. Proteins placed by automatic annotation (unreviewed entries).

Sub-pathway: L-histidine from 5-phospho-alpha-D-ribose 1-diphosphate
Step 1 of 9: ATP phosphoribosyltransferase (EC 2.4.2.17). Genes: hisG (EMK97_06075, A0A4P6P3F6)
  1-(5-phospho-beta-D-ribosyl)-ATP + diphosphate = 5-phospho-alpha-D-ribose 1-diphosphate + ATP [RHEA:18473]
Step 3 of 9: phosphoribosyl-AMP cyclohydrolase (EC 3.5.4.19); phosphoribosyl-ATP diphosphatase (EC 3.6.1.31). Genes: hisI (EMK97_06110, A0A4P6P7B9)
  1-(5-phospho-beta-D-ribosyl)-5'-AMP + H2O = 1-(5-phospho-beta-D-ribosyl)-5-[(5-phospho-beta-D-ribosylamino)methylideneamino]imidazole-4-carboxamide [RHEA:20049]
  1-(5-phospho-beta-D-ribosyl)-ATP + H2O = 1-(5-phospho-beta-D-ribosyl)-5'-AMP + diphosphate + H(+) [RHEA:22828]
Step 4 of 9: 1-(5-phosphoribosyl)-5-[(5-phosphoribosylamino)methylideneamino]imidazole-4-carboxamide isomerase (EC 5.3.1.16). Genes: hisA (EMK97_06100, A0A4P6P2D6)
  1-(5-phospho-beta-D-ribosyl)-5-[(5-phospho-beta-D-ribosylamino)methylideneamino]imidazole-4-carboxamide = 5-[(5-phospho-1-deoxy-D-ribulos-1-ylimino)methylamino]-1-(5-phospho-beta-D-ribosyl)imidazole-4-carboxamide [RHEA:15469]
Step 5 of 9: imidazole glycerol-phosphate synthase (EC 4.3.2.10). Genes: hisF (EMK97_06105, A0A4P6P2H4), hisF (EMK97_05560, A0A4P6P532)
  5-[(5-phospho-1-deoxy-D-ribulos-1-ylimino)methylamino]-1-(5-phospho-beta-D-ribosyl)imidazole-4-carboxamide + L-glutamine = D-erythro-1-(imidazol-4-yl)glycerol 3-phosphate + 5-amino-1-(5-phospho-beta-D-ribosyl)imidazole-4-carboxamide + L-glutamate + H(+) [RHEA:24793]
Step 5 of 9: imidazole glycerol-phosphate synthase (EC 4.3.2.10); glutaminase (EC 3.5.1.2). Genes: hisH (EMK97_05555, A0A4P6P391), hisH (EMK97_06095, A0A4P6P772)
  5-[(5-phospho-1-deoxy-D-ribulos-1-ylimino)methylamino]-1-(5-phospho-beta-D-ribosyl)imidazole-4-carboxamide + L-glutamine = D-erythro-1-(imidazol-4-yl)glycerol 3-phosphate + 5-amino-1-(5-phospho-beta-D-ribosyl)imidazole-4-carboxamide + L-glutamate + H(+) [RHEA:24793]
  L-glutamine + H2O = L-glutamate + NH4(+) [RHEA:15889]
Step 6 of 9: imidazoleglycerol-phosphate dehydratase (EC 4.2.1.19); histidinol-phosphatase (EC 3.1.3.15). Genes: hisB (EMK97_06090, A0A4P6P268)
  D-erythro-1-(imidazol-4-yl)glycerol 3-phosphate = 3-(imidazol-4-yl)-2-oxopropyl phosphate + H2O [RHEA:11040]
  L-histidinol phosphate + H2O = L-histidinol + phosphate [RHEA:14465]
Step 7 of 9: histidinol-phosphate transaminase (EC 2.6.1.9). Genes: hisC (EMK97_06085, A0A4V0ZFX5)
  L-histidinol phosphate + 2-oxoglutarate = 3-(imidazol-4-yl)-2-oxopropyl phosphate + L-glutamate [RHEA:23744]
Step 9 of 9: histidinol dehydrogenase (EC 1.1.1.23). Genes: hisD (EMK97_06080, A0A4P6P5B6)
  L-histidinol + 2 NAD(+) + H2O = L-histidine + 2 NADH + 3 H(+) [RHEA:20641]
